Organism: [Clostridium] cellulosi. Proteins placed by automatic annotation (unreviewed entries).

Member: UDP-N-acetylglucosamine diphosphorylase (EC 2.7.7.23); glucosamine-1-phosphate N-acetyltransferase (EC 2.3.1.157). Genes: glmU (CCDG5_1455, A0A078KTQ8)
  N-acetyl-alpha-D-glucosamine 1-phosphate + UTP + H(+) = UDP-N-acetyl-alpha-D-glucosamine + diphosphate [RHEA:13509]
  alpha-D-glucosamine 1-phosphate + acetyl-CoA = N-acetyl-alpha-D-glucosamine 1-phosphate + CoA + H(+) [RHEA:13725]

Pathway: LPS lipid A biosynthesis (bacterial outer membrane biogenesis) in [Clostridium] cellulosi.
